AGORA2 Capnocytophaga sp oral taxon 329 str F0087: Phenylalanine metabolism
Organism: Capnocytophaga sp oral taxon 329 str F0087
7 reactions and 7 genes.

1. 3-deoxy-D-arabino-heptulosonate 7-phosphate synthetase (DDPA), EC 4.1.2.15
   D-Erythrose 4-phosphate + H2O + Phosphoenolpyruvate -> 2-Dehydro-3-deoxy-D-arabino-heptonate 7-phosphate + phosphate  (cytosol)
   Genes: unknown gene and HMPREF9074_RS01675 and unknown gene

2. 3-dehydroquinate synthase (DHQS), EC 4.2.3.4
   2-Dehydro-3-deoxy-D-arabino-heptonate 7-phosphate -> 3-Dehydroquinate + phosphate  (cytosol)
   Genes: HMPREF9074_RS04160

3. 3-dehydroquinate dehydratase, irreversible (DHQTi), EC 4.2.1.10
   3-Dehydroquinate -> 3-Dehydroshikimate + H2O  (cytosol)
   Genes: HMPREF9074_RS07400

4. shikimate dehydrogenase (SHK3Dr), EC 1.1.1.25
   3-Dehydroshikimate + H+ + NADPH <-> NADP+ + Shikimate  (cytosol)
   Genes: HMPREF9074_RS02680

5. shikimate kinase (SHKK), EC 2.7.1.71
   ATP + Shikimate -> ADP + H+ + Shikimate 5-phosphate  (cytosol)
   Genes: HMPREF9074_RS03515

6. 3-phosphoshikimate 1-carboxyvinyltransferase (PSCVT), EC 2.5.1.19
   Phosphoenolpyruvate + Shikimate 5-phosphate <-> 5-O-(1-Carboxyvinyl)-3-phosphoshikimate + phosphate  (cytosol)
   Genes: HMPREF9074_RS05575

7. chorismate synthase (CHORS), EC 4.2.3.5
   5-O-(1-Carboxyvinyl)-3-phosphoshikimate -> chorismate + phosphate  (cytosol)
   Genes: HMPREF9074_RS03810